D-glycero-D-manno-heptose 7-phosphate biosynthesis in Desulfosarcina alkanivorans

Class: Carbohydrate biosynthesis. Proteins placed by automatic annotation (unreviewed entries).

Sub-pathway: D-glycero-alpha-D-manno-heptose 7-phosphate and D-glycero-beta-D-manno-heptose 7-phosphate from sedoheptulose 7-phosphate
Step 1 of 1: D-sedoheptulose-7-phosphate isomerase (EC 5.3.1.28). Genes: gmhA (DSCA_64950, A0A5K7YVY1)
  2 D-sedoheptulose 7-phosphate = D-glycero-alpha-D-manno-heptose 7-phosphate + D-glycero-beta-D-manno-heptose 7-phosphate [RHEA:27489]
